Pathway: Quorum sensing - Ichthyobacterium seriolicida
KEGG pathway ise02024
Organism: Ichthyobacterium seriolicida (Prokaryotes > Bacteria > Bacteroidota > Ichthyobacterium)
Genes are placed on KEGG's reference pathway by orthology. The organism may not use every step.
Only part of this genome's gene assignments is listed here.
Class: Cellular Processes > Cellular community - prokaryotes

Genes:
JBKA6_0411: anthranilate synthase [K01658; EC 4.1.3.27]
JBKA6_0918: long-chain-fatty-acid---CoA ligase [K01897; EC 6.2.1.3]
JBKA6_0389: protein-export membrane protein SecD [K12257]
